HTT: predicted functional interactions
Reactome functional interaction network. Organism: Homo sapiens.

HTT has a predicted functional interaction (classifier score) with APBB2 (0.88), AXIN1 (0.91), CSNK2A1 (0.91), CTNNB1 (0.93), DNAJA1 (0.91), DNM2 (0.91), EEF1A2 (0.91), EPB41L3 (0.93), HDAC6 (0.88), HMGB1 (0.92), HUWE1 (0.92), MTOR (0.93), NDUFA13 (0.91), OPTN (0.91), PAK2 (0.91), RAD23A (0.91), RPS3 (0.91), SQSTM1 (0.95), VDAC1 (0.92).